One subsystem of EMBL GEMs Runella slithyformis DSM 19594, a genome-scale metabolic model of Runella slithyformis DSM 19594: 13 reactions and 11 genes.
The model file names no subsystems; reactions are grouped by the subsystem or pathway that their identifiers have in BiGG, VMH, KEGG or MetaCyc, so a group may be only a fragment of its pathway.

- 2-Amino-4-hydroxy-6-(erythro-1,2,3-trihydroxypropyl)dihydropteridine triphosphate + 3 H2O => Dihydroneopterin + 2 H+ + 3 Phosphate in the cytosol. Alkaline phosphatase  Dihydroneopterin (EC 3.1.3.1), encoded by WP_013930463.1.
- Glycolaldehyde + H2O + Nicotinamide adenine dinucleotide => Glycolate + 2 H+ + Nicotinamide adenine dinucleotide - reduced in the cytosol. Glycolaldehyde dehydrogenase (EC 1.2.1.21), encoded by WP_013928137.1 or WP_013928511.1.
- ATP + 2 Amino 4 hydroxy 6 hydroxymethyl 7 8 dihydropteridine => AMP + H+ + 2 Amino 4 hydroxy 6 hydroxymethyl 7 8 dihydropteridine diphosphate in the cytosol. 2-amino-4-hydroxy-6-hydroxymethyldihydropteridine diphosphokinase, encoded by WP_013928734.1.
- 4-Aminobenzoate + 2 Amino 4 hydroxy 6 hydroxymethyl 7 8 dihydropteridine diphosphate => Dihydropteroate + Diphosphate in the cytosol. Dihydropteroate synthase (EC 2.5.1.15), encoded by WP_013930982.1.
- 5-Formyltetrahydrofolate + H+ => H2O + 5,10-Methenyltetrahydrofolate in the cytosol. Aminomethyltransferase (EC 2.1.2.10), encoded by WP_013928520.1.
- H2O + 5,10-Methenyltetrahydrofolate <=> 10-Formyltetrahydrofolate + H+ in the cytosol. Methenyltetrahydrofolate cyclohydrolase (EC 3.5.4.9), encoded by WP_013925964.1.
- 10-Formyltetrahydrofolate + H2O => Formate + H+ + 5,6,7,8-Tetrahydrofolate in the cytosol. Formyltetrahydrofolate deformylase (EC 3.5.1.10), encoded by WP_041340434.1.
- ATP + Formate + 5,6,7,8-Tetrahydrofolate => 10-Formyltetrahydrofolate + ADP + Phosphate in the cytosol. Formate-tetrahydrofolate ligase (EC 6.3.4.3), encoded by WP_013925964.1.
- Glycine + Nicotinamide adenine dinucleotide + 5,6,7,8-Tetrahydrofolate => CO2 + 5,10-Methylenetetrahydrofolate + Nicotinamide adenine dinucleotide - reduced + Ammonium in the cytosol. Glycine Cleavage System (EC 2.1.2.10), encoded by WP_013927523.1.
- 5,10-Methylenetetrahydrofolate + Nicotinamide adenine dinucleotide phosphate <=> 5,10-Methenyltetrahydrofolate + Nicotinamide adenine dinucleotide phosphate - reduced in the cytosol. Methylenetetrahydrofolate dehydrogenase (NADP) (EC 1.5.1.5), encoded by WP_013925964.1.
- H2O + 5,10-Methenyltetrahydrofolate => 5-Formyltetrahydrofolate + H+ in the cytosol. Tetrahydrofolate aminomethyltransferase (EC 2.1.2.10), encoded by WP_013927233.1.
- 2 H+ + 5,10-Methylenetetrahydrofolate + Nicotinamide adenine dinucleotide - reduced => 5-Methyltetrahydrofolate + Nicotinamide adenine dinucleotide in the cytosol. 5,10-methylenetetrahydrofolate reductase (NADH) (EC 1.5.1.20), encoded by WP_013930971.1.
- 2 H+ + 5,10-Methylenetetrahydrofolate + Nicotinamide adenine dinucleotide phosphate - reduced => 5-Methyltetrahydrofolate + Nicotinamide adenine dinucleotide phosphate in the cytosol. 5 10 methylenetetrahydrofolatereductase  NADPH (EC 1.5.1.20), encoded by WP_013930971.1.

Subsystem: Folate Metabolism